EMBL GEMs Microvirga guangxiensis CGMCC 1 7666: Transport
Organism: Microvirga guangxiensis CGMCC 1 7666
70 reactions and 96 genes.
The model file names no subsystems; reactions are grouped by the subsystem or pathway that their identifiers have in BiGG, VMH, KEGG or MetaCyc, so a group may be only a fragment of its pathway.

- H+ [extracellular space] + 2-Phosphoglycolate [extracellular space] <=> 2-Phosphoglycolate [cytosol] + H+ [cytosol]. 2 Phosphoglycolate transport inout via proton symport, no gene assigned.
- 3'-AMP [extracellular space] + H+ [extracellular space] <=> H+ [cytosol] + 3'-AMP [cytosol]. 3  AMP transport inout via proton symport, no gene assigned.
- 3'-cmp [extracellular space] + H+ [extracellular space] <=> H+ [cytosol] + 3'-cmp [cytosol]. 3  CMP transport in via proton symport, no gene assigned.
- 3'-GMP [extracellular space] + H+ [extracellular space] <=> H+ [cytosol] + 3'-GMP [cytosol]. Guanosine 3  phsophate transport inout via proton symport, no gene assigned.
- 3'-UMP [extracellular space] + H+ [extracellular space] <=> H+ [cytosol] + 3'-UMP [cytosol]. 3  UMP transport in via proton symport, no gene assigned.
- ATP [cytosol] + H2O [cytosol] + L-Alanine [extracellular space] => ADP [cytosol] + L-Alanine [cytosol] + H+ [cytosol] + Phosphate [cytosol]. L-alanine transport via ABC system, encoded by (WP_091128323.1 and WP_091133205.1 and WP_091134009.1 and WP_091134185.1 and WP_091139488.1) or (WP_091136081.1 and WP_091139173.1 and WP_091139177.1 and WP_091139486.1 and WP_091139497.1).
- ATP [cytosol] + H2O [cytosol] + L-Arabinose [extracellular space] => ADP [cytosol] + L-Arabinose [cytosol] + H+ [cytosol] + Phosphate [cytosol]. L-arabinose transport via ABC system (EC 3.6.3.17), encoded by WP_091137206.1 and WP_091138115.1 and WP_091138118.1.
- L-Arabinose [extracellular space] + H+ [extracellular space] <=> L-Arabinose [cytosol] + H+ [cytosol]. L-arabinose transport via proton symport, no gene assigned.
- ATP [cytosol] + Calcium [cytosol] + H2O [cytosol] => ADP [cytosol] + H+ [cytosol] + Phosphate [cytosol] + Calcium [extracellular space]. Calcium efflux  via ABC system (EC 3.6.3, 3.6.3.8), encoded by WP_091136559.1.
- ATP [cytosol] + Cadmium [cytosol] + H2O [cytosol] => ADP [cytosol] + H+ [cytosol] + Phosphate [cytosol] + Cadmium [extracellular space]. Cadmium transport out via ABC system (EC 3.6.3.46), encoded by WP_091133691.1.
- Cadmium [cytosol] + H+ [extracellular space] + Potassium [extracellular space] => H+ [cytosol] + Potassium [cytosol] + Cadmium [extracellular space]. Cadminum transport out via antiport, encoded by WP_091138993.1.
- ATP [cytosol] + H2O [cytosol] + Choline [extracellular space] => ADP [cytosol] + Choline [cytosol] + H+ [cytosol] + Phosphate [cytosol]. Choline transport via ABC system, encoded by WP_091130561.1 and WP_091130564.1 and WP_091130569.1 and WP_091130572.1.
- Citrate [extracellular space] + H+ [extracellular space] + Nickel [extracellular space] => Citrate [cytosol] + H+ [cytosol] + Nickel [cytosol]. Citrate transport in via Ni complex, no gene assigned.
- CoA [extracellular space] <=> CoA [cytosol]. COAt, no gene assigned.
- Co2+ [cytosol] <=> Co2+ [extracellular space]. Cobalt (Co+2) transport via diffusion (extracellular to cytoplasm), encoded by WP_091139979.1.
- ATP [cytosol] + Cu2+ [cytosol] + H2O [cytosol] => ADP [cytosol] + H+ [cytosol] + Phosphate [cytosol] + Cu2+ [extracellular space]. Copper export via ATPase (EC 3.6.3.4), encoded by WP_091128792.1 or WP_091133583.1.
- H+ [extracellular space] + Diacetyl [cytosol] => H+ [cytosol] + Diacetyl [extracellular space]. Diacetyl transport out via proton antiport, no gene assigned.
- D-Alanine [extracellular space] + H+ [extracellular space] <=> D-Alanine [cytosol] + H+ [cytosol]. D-alanine transport via proton symport, encoded by WP_091135861.1.
- Dihydroxyacetone [extracellular space] <=> Dihydroxyacetone [cytosol]. Dihydroxyacetone transport via facilitated diffusion, no gene assigned.
- 1-deoxy-D-xylulose [extracellular space] <=> 1-deoxy-D-xylulose [periplasm]. 1-deoxy-d-xyluose transport, no gene assigned.
- Ethanolamine [extracellular space] + H+ [extracellular space] => Ethanolamine [cytosol] + H+ [cytosol]. Ethanolamine transport inout via proton symport, encoded by WP_091137815.1.
- ATP [cytosol] + H2O [cytosol] + Fe2+ [extracellular space] => ADP [cytosol] + Fe2+ [cytosol] + H+ [cytosol] + Phosphate [cytosol]. Iron (II) transport via ABC system, encoded by WP_091133381.1 or (WP_091131293.1 and WP_091139368.1).
- ATP [cytosol] + H2O [cytosol] + Fe3+ [extracellular space] => ADP [cytosol] + Fe3+ [cytosol] + H+ [cytosol] + Phosphate [cytosol]. Iron (III) transport via ABC system (EC 3.6.3.30), encoded by WP_091131293.1 and WP_091139368.1.
- H+ [extracellular space] + Folate [extracellular space] <=> H+ [cytosol] + Folate [cytosol]. Folate transport via proton simport, no gene assigned.
- Phosphoenolpyruvate [cytosol] + D-Fructose [extracellular space] => D-Fructose 1-phosphate [cytosol] + Pyruvate [cytosol]. D-fructose transport via PEP:Pyr PTS, encoded by WP_091132617.1 or (WP_091130699.1 and WP_091132984.1 and WP_091133359.1).
- D-Galactonate [extracellular space] + H+ [extracellular space] <=> D-Galactonate [cytosol] + H+ [cytosol]. D-galactonate transport via proton symport, reversible, encoded by WP_091127898.1.
- H+ [extracellular space] + D Galactarate [extracellular space] => H+ [cytosol] + D Galactarate [cytosol]. Galactarate transport in via proton symport, no gene assigned.
- D-Galactose [extracellular space] + H+ [extracellular space] => D-Galactose [cytosol] + H+ [cytosol]. D galactose transport in via proton symport, encoded by WP_091137171.1.
- Phosphoenolpyruvate [cytosol] + Galactitol [extracellular space] => Galactitol 1-phosphate [cytosol] + Pyruvate [cytosol]. Galactitol transport via PEP:Pyr PTS, no gene assigned.
- D-Galacturonate [extracellular space] + H+ [extracellular space] <=> D-Galacturonate [cytosol] + H+ [cytosol]. D-galacturonate transport via proton symport, reversible, encoded by WP_091127898.1.
- ATP [cytosol] + H2O [cytosol] + D-Glucose [extracellular space] => ADP [cytosol] + D-Glucose [cytosol] + H+ [cytosol] + Phosphate [cytosol]. D-glucose transport via ABC system (EC 3.6.3.17), encoded by WP_091127873.1 and WP_091128209.1 and WP_091128213.1.
- D-Gluconate [extracellular space] + H+ [extracellular space] <=> D-Gluconate [cytosol] + H+ [cytosol]. D-gluconate transport via proton symport, reversible, no gene assigned.
- D-Glucuronate [extracellular space] + H+ [extracellular space] <=> D-Glucuronate [cytosol] + H+ [cytosol]. D-glucuronate transport via proton symport, reversible, encoded by WP_091127898.1.
- ATP [cytosol] + H2O [cytosol] + L-Glutamine [extracellular space] => ADP [cytosol] + L-Glutamine [cytosol] + H+ [cytosol] + Phosphate [cytosol]. L-glutamine transport via ABC system (EC 3.6.3.21), encoded by WP_091133994.1 and WP_091138022.1 and WP_091139322.1.
- ATP [cytosol] + H2O [cytosol] + L-Glutamate [extracellular space] => ADP [cytosol] + L-Glutamate [cytosol] + H+ [cytosol] + Phosphate [cytosol]. L-glutamate transport via ABC system (EC 3.6.3.21), encoded by WP_091134039.1 and WP_091135429.1.
- ATP [cytosol] + H2O [cytosol] + Glycine [periplasm] => ADP [cytosol] + Glycine [cytosol] + H+ [cytosol] + Phosphate [cytosol]. Glycine transport via ABC system, encoded by WP_091138299.1 and WP_091138301.1 and WP_091138303.1 and WP_091138306.1.
- ATP [cytosol] + H2O [cytosol] + Glycine betaine [extracellular space] => ADP [cytosol] + Glycine betaine [cytosol] + H+ [cytosol] + Phosphate [cytosol]. Glycine betaine transport via ABC system, encoded by WP_091130561.1 and WP_091130564.1 and WP_091130569.1 and WP_091130572.1.
- Glycine betaine [extracellular space] + H+ [extracellular space] <=> Glycine betaine [cytosol] + H+ [cytosol]. Glycine betaine transport via proton symport, reversible, encoded by WP_091128224.1.
- ATP [cytosol] + H2O [cytosol] + Glycerol 3-phosphate [extracellular space] => ADP [cytosol] + Glycerol 3-phosphate [cytosol] + H+ [cytosol] + Phosphate [cytosol]. Sn-Glycerol 3-phosphate transport via ABC system (EC 3.6.3.20), encoded by (WP_091129545.1 and WP_091129549.1 and WP_091134515.1) or (WP_091127873.1 and WP_091133185.1 and WP_091133187.1 and WP_091133529.1).
- H+ [periplasm] + Hexadecanoate (n-C16:0) [periplasm] => H+ [cytosol] + Hexadecanoate (n-C16:0) [cytosol]. Hexadecanoate transport via proton symport, encoded by WP_091134561.1.
- ATP [cytosol] + H2O [cytosol] + Hexanesulfonate [extracellular space] => ADP [cytosol] + H+ [cytosol] + Phosphate [cytosol] + Hexanesulfonate [cytosol]. Hexanesulfonate transport via ABC system, encoded by WP_091128714.1 and WP_091128721.1 and WP_091131861.1.
- Hg2+ [extracellular space] <=> Hg2+ [cytosol]. Mercury transport, encoded by WP_091135164.1.
- ATP [cytosol] + H2O [cytosol] + L-Isoleucine [extracellular space] => ADP [cytosol] + H+ [cytosol] + L-Isoleucine [cytosol] + Phosphate [cytosol]. L-isoleucine transport via ABC system, encoded by (WP_091128323.1 and WP_091133205.1 and WP_091134009.1 and WP_091134185.1 and WP_091139488.1) or (WP_091136081.1 and WP_091139173.1 and WP_091139177.1 and WP_091139486.1 and WP_091139497.1).
- ATP [cytosol] + H2O [cytosol] + L-Cysteate [extracellular space] => ADP [cytosol] + H+ [cytosol] + Phosphate [cytosol] + L-Cysteate [cytosol]. Cysteate transport via ABC system, encoded by WP_091128714.1 and WP_091128721.1 and WP_091131861.1.
- ATP [cytosol] + H2O [cytosol] + L-Leucine [extracellular space] => ADP [cytosol] + H+ [cytosol] + L-Leucine [cytosol] + Phosphate [cytosol]. L-leucine transport via ABC system, encoded by (WP_091128323.1 and WP_091133205.1 and WP_091134009.1 and WP_091134185.1 and WP_091139488.1) or (WP_091136081.1 and WP_091139173.1 and WP_091139177.1 and WP_091139486.1 and WP_091139497.1).
- L-Lysine [cytosol] + H+ [extracellular space] => H+ [cytosol] + L-Lysine [extracellular space]. L lysine transport out via proton antiport reversible, encoded by WP_091131977.1.
- ATP [cytosol] + H2O [cytosol] + Maltose [extracellular space] => ADP [cytosol] + H+ [cytosol] + Maltose [cytosol] + Phosphate [cytosol]. Maltose transport via ABC system (EC 3.6.3.19), encoded by WP_091127873.1 and WP_091128209.1 and WP_091128213.1.
- ATP [cytosol] + H2O [cytosol] + Maltoheptaose [extracellular space] => ADP [cytosol] + H+ [cytosol] + Maltoheptaose [cytosol] + Phosphate [cytosol]. MALTHPabc, encoded by WP_091127873.1 and WP_091128209.1 and WP_091128213.1.
- ATP [cytosol] + H2O [cytosol] + L-Methionine [extracellular space] => ADP [cytosol] + H+ [cytosol] + L-Methionine [cytosol] + Phosphate [cytosol]. L-methionine transport via ABC system, encoded by WP_091135139.1 and WP_091135143.1 and WP_091135145.1.
- Magnesium [extracellular space] => Magnesium [cytosol]. Magnesium transport in/out via permease (no H+), encoded by WP_091136215.1 or WP_091139979.1.
- H+ [extracellular space] + Mn2+ [extracellular space] => H+ [cytosol] + Mn2+ [cytosol]. Manganese transport in via proton symport, encoded by WP_091138322.1.
- ATP [cytosol] + H2O [cytosol] + Methanesulfonate [extracellular space] => ADP [cytosol] + H+ [cytosol] + Methanesulfonate [cytosol] + Phosphate [cytosol]. Methanesulfonate transport via ABC system, encoded by WP_091128714.1 and WP_091128721.1 and WP_091131861.1.
- Sodium [cytosol] + 2 H+ [extracellular space] => 2 H+ [cytosol] + Sodium [extracellular space]. Sodium proton antiporter (H:NA is 2), encoded by WP_091131159.1.
- H+ [periplasm] + Undecaprenyl diphosphate galactose-rhamnose-mannose-abequose-acetyl [cytosol] => H+ [cytosol] + Undecaprenyl diphosphate galactose-rhamnose-mannose-abequose-acetyl [periplasm]. O-antigen unit (O5) translocase, no gene assigned.
- Undecaprenyl diphosphate galactose-rhamnose-mannose-abequose-acetyl [periplasm] => Undecaprenyl diphosphate galactose-rhamnose-mannose-abequose-acetyl [extracellular space]. O-antigen unit (O5) translocase, no gene assigned.
- Phthiocerol dimycocerosate A (Mtb) [cytosol] => Phthiocerol dimycocerosate A (Mtb) [extracellular space]. Pdima translocase, no gene assigned.
- ATP [cytosol] + H2O [cytosol] + Phosphate [extracellular space] => ADP [cytosol] + H+ [cytosol] + 2 Phosphate [cytosol]. Phosphate transport via ABC system (EC 3.6.3.27), encoded by WP_091139558.1 and WP_091139561.1 and WP_091139563.1 and WP_091139565.1.
- 3 Sodium [extracellular space] + Phosphate [extracellular space] => 3 Sodium [cytosol] + Phosphate [cytosol]. Phosphate transport in/out via three Na+ symporter, encoded by WP_091130633.1.
- ATP [cytosol] + H2O [cytosol] + Putrescine [extracellular space] => ADP [cytosol] + H+ [cytosol] + Phosphate [cytosol] + Putrescine [cytosol]. Putrescine transport via ABC system (EC 3.6.3.31), encoded by (WP_091128376.1 and WP_091128379.1 and WP_091129983.1 and WP_091132632.1) or (WP_091135810.1 and WP_091135813.1 and WP_091138901.1 and WP_091138904.1).
- ATP [cytosol] + H2O [cytosol] + D-Ribose [extracellular space] => ADP [cytosol] + H+ [cytosol] + Phosphate [cytosol] + D-Ribose [cytosol]. D-ribose transport via ABC system (EC 3.6.3.17), encoded by (WP_091127873.1 and WP_091128209.1 and WP_091128213.1) or (WP_091134674.1 and WP_091134676.1 and WP_091134678.1 and WP_091135070.1).
- H+ [extracellular space] + Sulfate [extracellular space] => H+ [cytosol] + Sulfate [cytosol]. Sulfate transport in via proton symport, encoded by WP_091131806.1 or WP_091132667.1.
- ATP [cytosol] + H2O [cytosol] + Spermidine [extracellular space] => ADP [cytosol] + H+ [cytosol] + Phosphate [cytosol] + Spermidine [cytosol]. Spermidine transport via ABC system (EC 3.6.3.31), encoded by WP_091135810.1 and WP_091135813.1 and WP_091138901.1 and WP_091138904.1.
- Sulfur [extracellular space] <=> Sulfur [cytosol]. Sulfur diffusion, spontaneous (no gene).
- ATP [cytosol] + H2O [cytosol] + Taurine [extracellular space] => ADP [cytosol] + H+ [cytosol] + Phosphate [cytosol] + Taurine [cytosol]. Taurine transport via ABC system (EC 3.6.3.36), encoded by WP_091128714.1 and WP_091128721.1 and WP_091131861.1.
- ATP [cytosol] + H2O [cytosol] + Thiamin [extracellular space] => ADP [cytosol] + H+ [cytosol] + Phosphate [cytosol] + Thiamin [cytosol]. Thiamine transport via ABC system, encoded by WP_091131363.1 and WP_091131366.1 and WP_091131370.1.
- H+ [extracellular space] + Uracil [extracellular space] => H+ [cytosol] + Uracil [cytosol]. Uracil transport in via proton symport, encoded by WP_091129398.1.
- ATP [cytosol] + H2O [cytosol] + L-Valine [extracellular space] => ADP [cytosol] + H+ [cytosol] + Phosphate [cytosol] + L-Valine [cytosol]. L-valine transport via ABC system, encoded by (WP_091128323.1 and WP_091133205.1 and WP_091134009.1 and WP_091134185.1 and WP_091139488.1) or (WP_091136081.1 and WP_091139173.1 and WP_091139177.1 and WP_091139486.1 and WP_091139497.1).
- ATP [cytosol] + H2O [cytosol] + D-Xylose [extracellular space] => ADP [cytosol] + H+ [cytosol] + Phosphate [cytosol] + D-Xylose [cytosol]. D-xylose transport via ABC system, encoded by (WP_091127873.1 and WP_091128209.1 and WP_091128213.1) or (WP_091133033.1 and WP_091134684.1 and WP_091135072.1) or (WP_091129292.1 and WP_091129295.1 and WP_091130103.1 and WP_091135087.1 and WP_091136031.1).
- Zinc [cytosol] + H+ [extracellular space] + Potassium [extracellular space] => H+ [cytosol] + Potassium [cytosol] + Zinc [extracellular space]. Zinc transport out via antiport, encoded by WP_091138993.1.
- ATP [cytosol] + H2O [cytosol] + Zinc [extracellular space] => ADP [cytosol] + H+ [cytosol] + Phosphate [cytosol] + Zinc [cytosol]. Zinc transport via ABC system (EC 3.6.3.5), no gene assigned.

Genes: WP_091128323.1, WP_091133205.1, WP_091134009.1, WP_091134185.1, WP_091139488.1, WP_091136081.1, WP_091139173.1, WP_091139177.1, WP_091139486.1, WP_091139497.1, WP_091137206.1, WP_091138115.1, WP_091138118.1, WP_091136559.1, WP_091133691.1, WP_091138993.1, WP_091130561.1, WP_091130564.1, WP_091130569.1, WP_091130572.1, WP_091139979.1, WP_091128792.1, WP_091133583.1, WP_091135861.1, WP_091137815.1, WP_091133381.1, WP_091131293.1, WP_091139368.1, WP_091132617.1, WP_091130699.1, WP_091132984.1, WP_091133359.1, WP_091127898.1, WP_091137171.1, WP_091127873.1, WP_091128209.1, WP_091128213.1, WP_091133994.1, WP_091138022.1, WP_091139322.1, WP_091134039.1, WP_091135429.1, WP_091138299.1, WP_091138301.1, WP_091138303.1, WP_091138306.1, WP_091128224.1, WP_091129545.1, WP_091129549.1, WP_091134515.1, WP_091133185.1, WP_091133187.1, WP_091133529.1, WP_091134561.1, WP_091128714.1, WP_091128721.1, WP_091131861.1, WP_091135164.1, WP_091131977.1, WP_091135139.1, WP_091135143.1, WP_091135145.1, WP_091136215.1, WP_091138322.1, WP_091131159.1, WP_091139558.1, WP_091139561.1, WP_091139563.1, WP_091139565.1, WP_091130633.1, WP_091128376.1, WP_091128379.1, WP_091129983.1, WP_091132632.1, WP_091135810.1, WP_091135813.1, WP_091138901.1, WP_091138904.1, WP_091134674.1, WP_091134676.1, WP_091134678.1, WP_091135070.1, WP_091131806.1, WP_091132667.1, WP_091131363.1, WP_091131366.1, WP_091131370.1, WP_091129398.1, WP_091133033.1, WP_091134684.1, WP_091135072.1, WP_091129292.1, WP_091129295.1, WP_091130103.1, WP_091135087.1, WP_091136031.1